Myo-inositol degradation into acetyl-CoA in Halobacillus litoralis

Class: Polyol metabolism. Proteins placed by automatic annotation (unreviewed entries).

Sub-pathway: acetyl-CoA from myo-inositol
Step 1 of 7: inositol 2-dehydrogenase (EC 1.1.1.18); D-chiro-inositol 1-dehydrogenase (EC 1.1.1.369). Genes: iolG (GLV98_18470, A0A845E9Y9)
  myo-inositol + NAD(+) = scyllo-inosose + NADH + H(+) [RHEA:16949]
  1D-chiro-inositol + NAD(+) = scyllo-inosine + NADH + H(+) [RHEA:25832]
Step 2 of 7: myo-inosose-2 dehydratase (EC 4.2.1.44). Genes: iolE (GLV98_18430, A0A845E6Z2)
  scyllo-inosose = 3D-3,5/4-trihydroxycyclohexane-1,2-dione + H2O [RHEA:14065]
Step 3 of 7: 3D-(3,5/4)-trihydroxycyclohexane-1,2-dione acylhydrolase (decyclizing) (EC 3.7.1.22). Genes: iolD (GLV98_18480, A0A845E701)
  3D-3,5/4-trihydroxycyclohexane-1,2-dione + H2O = 5-deoxy-D-glucuronate + H(+) [RHEA:25836]
Step 4 of 7: 5-deoxy-glucuronate isomerase (EC 5.3.1.30). Genes: iolB (GLV98_18485, A0A845EBG6)
  5-deoxy-D-glucuronate = 5-dehydro-2-deoxy-D-gluconate [RHEA:25840]
Step 5 of 7: 5-dehydro-2-deoxygluconokinase (EC 2.7.1.92). Genes: iolC (GLV98_18440, A0A845E6Q9)
  5-dehydro-2-deoxy-D-gluconate + ATP = 6-phospho-5-dehydro-2-deoxy-D-gluconate + ADP + H(+) [RHEA:13497]
Step 7 of 7: methylmalonate-semialdehyde dehydrogenase (CoA acylating) (EC 1.2.1.27). Genes: mmsA (HLI_04730, A0A410MA33), mmsA (GLV98_11500, A0A845E305)
  2-methyl-3-oxopropanoate + NAD(+) + CoA + H2O = propanoyl-CoA + hydrogencarbonate + NADH + H(+) [RHEA:20804]
  3-oxopropanoate + NAD(+) + CoA + H2O = hydrogencarbonate + acetyl-CoA + NADH + H(+) [RHEA:76615]
Step 7 of 7: methylmalonate-semialdehyde dehydrogenase (CoA acylating) (EC 1.2.1.27). Genes: mmsA (GLV98_18435, A0A845EBF4)
  3-oxopropanoate + NAD(+) + CoA + H2O = hydrogencarbonate + acetyl-CoA + NADH + H(+) [RHEA:76615]
  2-methyl-3-oxopropanoate + NAD(+) + CoA + H2O = propanoyl-CoA + hydrogencarbonate + NADH + H(+) [RHEA:20804]
